# Enzyme classification > EC_1 oxidoreductases > EC_1.1 oxidoreductase acting on CH-OH group of donor

Organism: Cenchrus purpureus
Source: MapMan bin assignment (PLAZA 5.0)

Genes assigned to this bin (229):
GWHGAORA000925, GWHGAORA059038, GWHGAORA062265, GWHGAORA031641, GWHGAORA064679, GWHGAORA064824, GWHGAORA061807, GWHGAORA059743, GWHGAORA000425, GWHGAORA009463, GWHGAORA022137, GWHGAORA022780, GWHGAORA019073, GWHGAORA000169, GWHGAORA064670, GWHGAORA061814, GWHGAORA000170, GWHGAORA029178, GWHGAORA000165, GWHGAORA043249, GWHGAORA019052, GWHGAORA061813, GWHGAORA026482, GWHGAORA022139, GWHGAORA008729,
GWHGAORA062422, GWHGAORA000151, GWHGAORA008658, GWHGAORA000922, GWHGAORA022114, GWHGAORA000127, GWHGAORA055419, GWHGAORA059992, GWHGAORA003196, GWHGAORA022117, GWHGAORA064243, GWHGAORA023452, GWHGAORA022809, GWHGAORA022818, GWHGAORA021336, GWHGAORA041012, GWHGAORA010984, GWHGAORA013073, GWHGAORA030012, GWHGAORA035014, GWHGAORA051482, GWHGAORA059760, GWHGAORA008191, GWHGAORA013070, GWHGAORA023451,
GWHGAORA022146, GWHGAORA051906, GWHGAORA035875, GWHGAORA038136, GWHGAORA035887, GWHGAORA022111, GWHGAORA050001, GWHGAORA012716, GWHGAORA059990, GWHGAORA023454, GWHGAORA038137, GWHGAORA022808, GWHGAORA054790, GWHGAORA030325, GWHGAORA057935, GWHGAORA038890, GWHGAORA049556, GWHGAORA022786, GWHGAORA002835, GWHGAORA022141, GWHGAORA013069, GWHGAORA059037, GWHGAORA022815, GWHGAORA038134, GWHGAORA063994,
GWHGAORA046076, GWHGAORA058625, GWHGAORA018799, GWHGAORA022143, GWHGAORA000162, GWHGAORA064672, GWHGAORA038841, GWHGAORA035877, GWHGAORA023448, GWHGAORA036291, GWHGAORA008737, GWHGAORA010067, GWHGAORA029166, GWHGAORA060651, GWHGAORA062423, GWHGAORA022789, GWHGAORA064822, GWHGAORA047605, GWHGAORA038160, GWHGAORA063992, GWHGAORA023450, GWHGAORA043248, GWHGAORA008195, GWHGAORA023362, GWHGAORA046392,
GWHGAORA020187, GWHGAORA054818, GWHGAORA022781, GWHGAORA042365, GWHGAORA044757, GWHGAORA044150, GWHGAORA038138, GWHGAORA050434, GWHGAORA002005, GWHGAORA028591, GWHGAORA038161, GWHGAORA064674, GWHGAORA046071, GWHGAORA050677, GWHGAORA003197, GWHGAORA005811, GWHGAORA043960, GWHGAORA030937, GWHGAORA022115, GWHGAORA018717, GWHGAORA010944, GWHGAORA030334, GWHGAORA016609, GWHGAORA022785, GWHGAORA064677,
GWHGAORA063042, GWHGAORA064972, GWHGAORA024361, GWHGAORA018060, GWHGAORA030966, GWHGAORA014577, GWHGAORA022112, GWHGAORA022105, GWHGAORA003195, GWHGAORA064381, GWHGAORA062183, GWHGAORA046756, GWHGAORA010945, GWHGAORA061815, GWHGAORA035876, GWHGAORA062424, GWHGAORA008193, GWHGAORA027068, GWHGAORA059181, GWHGAORA037279, GWHGAORA030938, GWHGAORA013186, GWHGAORA000171, GWHGAORA000163, GWHGAORA049552,
GWHGAORA000156, GWHGAORA008718, GWHGAORA006420, GWHGAORA011657, GWHGAORA052738, GWHGAORA022334, GWHGAORA033936, GWHGAORA023449, GWHGAORA045439, GWHGAORA012713, GWHGAORA064756, GWHGAORA000168, GWHGAORA035012, GWHGAORA032413, GWHGAORA043961, GWHGAORA043251, GWHGAORA043250, GWHGAORA038162, GWHGAORA000927, GWHGAORA045438, GWHGAORA019072, GWHGAORA045437, GWHGAORA021441, GWHGAORA034697, GWHGAORA035010,
GWHGAORA036134, GWHGAORA050000, GWHGAORA061810, GWHGAORA021487, GWHGAORA022138, GWHGAORA019051, GWHGAORA010946, GWHGAORA022140, GWHGAORA064127, GWHGAORA000924, GWHGAORA023475, GWHGAORA034880, GWHGAORA022413, GWHGAORA026483, GWHGAORA024628, GWHGAORA003198, GWHGAORA032223, GWHGAORA043182, GWHGAORA000128, GWHGAORA003304, GWHGAORA057286, GWHGAORA064464, GWHGAORA055418, GWHGAORA018046, GWHGAORA054791,
GWHGAORA023447, GWHGAORA030965, GWHGAORA008660, GWHGAORA000126, GWHGAORA024630, GWHGAORA028590, GWHGAORA023359, GWHGAORA062421, GWHGAORA035888, GWHGAORA003895, GWHGAORA060476, GWHGAORA064300, GWHGAORA011658, GWHGAORA000154, GWHGAORA022106, GWHGAORA028595, GWHGAORA035889, GWHGAORA056628, GWHGAORA022103, GWHGAORA022116, GWHGAORA008196, GWHGAORA016309, GWHGAORA049553, GWHGAORA013072, GWHGAORA000153,
GWHGAORA003952, GWHGAORA043252, GWHGAORA008197, GWHGAORA022104

Identifier: 50.1.1
Parent bin: Enzyme classification > EC_1 oxidoreductases
